One subsystem of 1777.3 (emmamglass/ProbioticsAndWomensHealth), a genome-scale metabolic model of Mycobacterium gastri: 5 reactions and 5 genes.
The model file names no subsystems; reactions are grouped by the subsystem or pathway that their identifiers have in BiGG, VMH, KEGG or MetaCyc, so a group may be only a fragment of its pathway.
Identifiers like mkn:MKAN_07495 are KEGG genes, often of other species, which seem to stand in for this genome's matching genes.

reaction | equation | compartment | EC | gene rule | PMID
R05506 | Benzoyl acetyl-CoA + CoA <=> Benzoyl-CoA + Acetyl-CoA | cytosol | 2.3.1.-, 2.3.1.16 | mkn:MKAN_07495 or mkn:MKAN_24925 or mkn:MKAN_10280 or mkn:MKAN_09965 | -
rxn03724 | Ethylenzene => Styrene + 2 H+ | cytosol | 1.14.12.12 | bana:BARAN1_0305 | -
rxn11656 | NADH + O2 + H+ + Ethylenzene => (S)-1-Phenylethanol + H2O + NAD | cytosol | 1.14.12.12 | bana:BARAN1_0305 | -
rxn11657 | NADH + O2 + H+ + (S)-1-Phenylethanol => Acetophenone + 2 H2O + NAD | cytosol | 1.14.12.12 | bana:BARAN1_0305 | -
rxn03727 | O2 + 2 Acetophenone => 2 2-Hydroxyacetophenone | cytosol | 1.14.12.12 | bana:BARAN1_0305 | -

Genes: mkn:MKAN_07495, mkn:MKAN_24925, mkn:MKAN_10280, mkn:MKAN_09965, bana:BARAN1_0305

Subsystem: Ethylbenzene degradation